Dafachronic acid biosynthesis in Xenopus tropicalis

Class: Steroid hormone biosynthesis. Proteins placed by automatic annotation (unreviewed entries).

Member: cholesterol 7-desaturase (EC 1.14.19.21). Genes: XB5992703 (B4F727)
  cholesterol + NADH + O2 + H(+) = 7-dehydrocholesterol + NAD(+) + 2 H2O [RHEA:51644]
  cholesterol + NADPH + O2 + H(+) = 7-dehydrocholesterol + NADP(+) + 2 H2O [RHEA:45024]
Other members. Genes: LOC100216141 (A0A8J0QEY2)
